Organism: Nitrospira moscoviensis. Proteins placed by automatic annotation (unreviewed entries).

Member: glucose-1-phosphate adenylyltransferase (EC 2.7.7.27). Genes: glgC1 (NITMOv2_2414, A0A0K2GD78), glgC2 (NITMOv2_2801, A0A0K2GE21), glgC3 (NITMOv2_3877, A0A0K2GHD2)
  alpha-D-glucose 1-phosphate + ATP + H(+) = ADP-alpha-D-glucose + diphosphate [RHEA:12120]
Member: starch synthase (EC 2.4.1.21). Genes: glgA (NITMOv2_3421, A0A0K2GFS6)
  [(1->4)-alpha-D-glucosyl](n) + ADP-alpha-D-glucose = [(1->4)-alpha-D-glucosyl](n+1) + ADP + H(+) [RHEA:18189]
Other members. Genes: glgB (NITMOv2_3868, A0A0K2GH17)

Pathway: glycogen biosynthesis (glycan biosynthesis) in Nitrospira moscoviensis.
